Chorismate biosynthesis in Pseudarthrobacter sulfonivorans

Class: Metabolic intermediate biosynthesis. Proteins placed by automatic annotation (unreviewed entries).

Sub-pathway: chorismate from D-erythrose 4-phosphate and phosphoenolpyruvate
Step 1 of 7: 3-deoxy-7-phosphoheptulonate synthase (EC 2.5.1.54). Genes: AU252_02595 (A0A0U3P7J5), AU252_14800 (A0A0U3RAS5)
  D-erythrose 4-phosphate + phosphoenolpyruvate + H2O = 7-phospho-2-dehydro-3-deoxy-D-arabino-heptonate + phosphate [RHEA:14717]
Step 2 of 7: 3-dehydroquinate synthase (EC 4.2.3.4). Genes: aroB (AU252_20930, A0A0U3QP65)
  7-phospho-2-dehydro-3-deoxy-D-arabino-heptonate = 3-dehydroquinate + phosphate [RHEA:21968]
Step 3 of 7: 3-dehydroquinate dehydratase (EC 4.2.1.10). Genes: aroQ (AU252_14380, A0A0U3QWB1)
  3-dehydroquinate = 3-dehydroshikimate + H2O [RHEA:21096]
Step 4 of 7: shikimate dehydrogenase (NADP(+)) (EC 1.1.1.25). Genes: aroE (AU252_10730, A0A0U3QB17), AU252_17365 (A0A0U3RBX3)
  shikimate + NADP(+) = 3-dehydroshikimate + NADPH + H(+) [RHEA:17737]
Step 5 of 7: shikimate kinase (EC 2.7.1.71). Genes: aroK (AU252_20925, A0A0U3QDN7)
  shikimate + ATP = 3-phosphoshikimate + ADP + H(+) [RHEA:13121]
Step 6 of 7: 3-phosphoshikimate 1-carboxyvinyltransferase (EC 2.5.1.19). Genes: aroA (AU252_18500, A0A0U3QTD9)
  3-phosphoshikimate + phosphoenolpyruvate = 5-O-(1-carboxyvinyl)-3-phosphoshikimate + phosphate [RHEA:21256]
Step 7 of 7: chorismate synthase (EC 4.2.3.5). Genes: aroC (AU252_20920, A0A0U3FI20)
  5-O-(1-carboxyvinyl)-3-phosphoshikimate = chorismate + phosphate [RHEA:21020]
